gallate degradation III (anaerobic) in Minicystis rosea
Subsystem of Minicystis-rosea (paromita98/RECONSTRUCTION-OF-GENOME-SCALE-METABOLIC-MODEL), a genome-scale metabolic model of Minicystis rosea. It holds 14 reactions and 13 genes.

reaction | equation | compartment | EC | gene rule | PMID
(3R)-3-Hydroxybutanoyl-CoA hydro-lyase | (R)-3-Hydroxybutanoyl-CoA ⇌ H2O + Crotonyl-CoA | cytosol | 4.2.1.55 | - | -
(S)-3-Hydroxybutanoyl-CoA hydro-lyase | (S)-3-Hydroxybutyryl-CoA ⇌ H2O + Crotonyl-CoA | cytosol | 4.2.1.55 | - | -
rxn03874 | H+ + H2O + Crotonyl-CoA ⇌ 3-Hydroxybutanoyl-CoA | cytosol | 4.2.1.55 | - | -
Butyryl-CoA dehydrogenase (Etf complex) | 2 NADH + Crotonyl-CoA + 2 Oxidizedferredoxin → 2 NAD + Butyryl-CoA + 2 Reducedferredoxin | cytosol | 1.3.1.109 | NZ_CP016211_1_10260505_10259369 or NZ_CP016211_1_10947486_10946278 or NZ_CP016211_1_11441501_11442628 or NZ_CP016211_1_12069918_12068788 or NZ_CP016211_1_12903599_12902478 or NZ_CP016211_1_13009530_13008382 or NZ_CP016211_1_13296540_13297664 or NZ_CP016211_1_14079093_14080229 or NZ_CP016211_1_1888611_1889738 or NZ_CP016211_1_2004127_2005248 or NZ_CP016211_1_8252097_8253245 | -
Butanoyl-CoA:acetate CoA-transferase | Acetate + Butyryl-CoA ⇌ Acetyl-CoA + Butyrate | cytosol | 2.8.3.1, 2.8.3.8 | NZ_CP016211_1_7473151_7472519 and NZ_CP016211_1_7473909_7473172 | -
acetyl-CoA:phosphate acetyltransferase | Phosphate + Acetyl-CoA ⇌ CoA + Acetylphosphate | cytosol | 2.3.1.8 | - | -
ATP:acetate phosphotransferase | ATP + Acetate ⇌ ADP + Acetylphosphate | cytosol | 2.7.2.15, 2.7.2.1 | - | -
Acetoacetyl-CoA:acetate CoA-transferase | Acetate + Acetoacetyl-CoA ⇌ Acetyl-CoA + Acetoacetate | cytosol | 2.8.3.1, 2.8.3.8 | NZ_CP016211_1_7473151_7472519 and NZ_CP016211_1_7473909_7473172 | -
3-hydroxy-5-oxohexanoyl-CoA:acetate CoA-transferase | H+ + Acetyl-CoA + 3-Hydroxy-5-oxohexanoate ⇌ Acetate + 3-Hydroxy-5-oxohexanoyl-CoA | cytosol | 2.8.3.1, 2.8.3.8 | NZ_CP016211_1_7473151_7472519 and NZ_CP016211_1_7473909_7473172 | -
Acyl-CoA:acetate CoA-transferase | Acetate + Acyl-CoA → H+ + Acetyl-CoA + Alkanate | cytosol | 2.8.3.1, 2.8.3.8 | NZ_CP016211_1_7473151_7472519 and NZ_CP016211_1_7473909_7473172 | -
rxn07624 | CoA + 3-Hydroxy-5-oxohexanoyl-CoA ⇌ H+ + Acetyl-CoA + (S)-3-Hydroxybutyryl-CoA | cytosol | 2.3.1.- | - | -
Acetyl-CoA:hexanoate-CoA transferase | Acetyl-CoA + Hexanoate ⇌ Acetate + Hexanoyl-CoA | cytosol | 2.8.3.1, 2.8.3.8 | NZ_CP016211_1_7473151_7472519 and NZ_CP016211_1_7473909_7473172 | -
dihydrophloroglucinol:NADP+ oxidoreductase | NADP + Dihydrophloroglucinol ⇌ H+ + NADPH + Phloroglucinol | cytosol | 1.3.1.57 | - | -
rxn07622 | H2O + Dihydrophloroglucinol → H+ + 3-Hydroxy-5-oxohexanoate | cytosol | 3.7.1.- | - | -

Genes: NZ_CP016211_1_7473151_7472519, NZ_CP016211_1_7473909_7473172, NZ_CP016211_1_10260505_10259369, NZ_CP016211_1_10947486_10946278, NZ_CP016211_1_11441501_11442628, NZ_CP016211_1_12069918_12068788, NZ_CP016211_1_12903599_12902478, NZ_CP016211_1_13009530_13008382, NZ_CP016211_1_13296540_13297664, NZ_CP016211_1_14079093_14080229, NZ_CP016211_1_1888611_1889738, NZ_CP016211_1_2004127_2005248, NZ_CP016211_1_8252097_8253245